Hexose metabolism in Flavobacterium aquatile LMG 4008 = ATCC 11947

Class: Carbohydrate metabolism. Proteins placed by automatic annotation (unreviewed entries).

Member: aldose 1-epimerase (EC 5.1.3.3). Genes: LG45_05330 (A0A095U389)
  alpha-D-glucose = beta-D-glucose [RHEA:10264]
